AMP biosynthesis via de novo pathway in Vibrio halioticoli NBRC 102217

Class: Purine metabolism. Proteins placed by automatic annotation (unreviewed entries).

Sub-pathway: AMP from IMP
Step 1 of 2: adenylosuccinate synthase (EC 6.3.4.4). Genes: purA (VHA01S_059_00110, V5FMS1)
  IMP + L-aspartate + GTP = N(6)-(1,2-dicarboxyethyl)-AMP + GDP + phosphate + 2 H(+) [RHEA:15753]
Step 2 of 2: adenylosuccinate lyase (EC 4.3.2.2). Genes: purB (VHA01S_079_00050, V5FRG2)
  N(6)-(1,2-dicarboxyethyl)-AMP = fumarate + AMP [RHEA:16853]
  (2S)-2-[5-amino-1-(5-phospho-beta-D-ribosyl)imidazole-4-carboxamido]succinate = 5-amino-1-(5-phospho-beta-D-ribosyl)imidazole-4-carboxamide + fumarate [RHEA:23920]
